A KEGG organism pathway
Organism: Pantherophis guttatus (corn snake) (Eukaryotes > Animals > Reptiles > Squamata)
Derived from the reference map by orthology, which does not show that the pathway is active here.

Genes:
- EIF2S1 (117665555): eukaryotic translation initiation factor 2 subunit 1 [K03237]
- EIF2S2 (117663678): eukaryotic translation initiation factor 2 subunit 2 [K03238]
- EIF2B1 (117672146): translation initiation factor eIF-2B subunit alpha [K03239]
- EIF2B5 (117660236): translation initiation factor eIF-2B subunit epsilon [K03240]
- EIF2B3 (117664146): translation initiation factor eIF-2B subunit gamma [K03241]
- EIF2S3 (117674933): translation initiation factor 2 subunit 3 [K03242]
- EIF2B4 (117667623): translation initiation factor eIF-2B subunit delta [K03680]
- EIF2B2 (117665831): translation initiation factor eIF-2B subunit beta [K03754]
- HSPA9 (117674327): stress-70 protein, mitochondrial [K04043]
- HSPD1 (117672916): 60 kDa heat shock protein, mitochondrial [K04077; EC 5.6.1.7]
- HSP90AA1 (117665996): heat shock protein HSP 90-alpha [K04079]
- HSP90AB1 (117671840): heat shock protein HSP 90-beta [K04079]
- ATF4 (117655911): cyclic AMP-dependent transcription factor ATF-4 [K04374]
- DDIT3 (117666519): DNA damage-inducible transcript 3 protein isoform X1 [K04452]
- 132709896: tumor necrosis factor receptor superfamily member 10A/B [K04722]
- PPP1CB (117671800): serine\/threonine-protein phosphatase PP1-beta catalytic subunit [K06269; EC 3.1.3.16]
- PPP1CC (117672240): serine\/threonine-protein phosphatase PP1-gamma catalytic subunit isoform X1 [K06269; EC 3.1.3.16]
- PPP1CA (117675344): serine\/threonine-protein phosphatase PP1-alpha catalytic subunit [K06269; EC 3.1.3.16]
- MTOR (117673062): serine/threonine-protein kinase mTOR isoform X1 [K07203; EC 2.7.11.1]
- RPTOR (117663109): regulatory-associated protein of mTOR isoform X1 [K07204]
- CHAC1 (117665671): glutathione-specific gamma-glutamylcyclotransferase 1 [K07232; EC 4.3.2.7]
- CHAC2 (117671516): glutathione-specific gamma-glutamylcyclotransferase 2 [K07232; EC 4.3.2.7]
- MLST8 (117667306): target of rapamycin complex subunit LST8 [K08266]
- DDIT4 (117670663): DNA-damage-inducible transcript 4 [K08270]
- GABARAPL1 (117656289): gamma-aminobutyric acid receptor-associated protein-like 1 [K08341]
- GABARAPL2 (117671089): gamma-aminobutyric acid receptor-associated protein-like 2 [K08341]
- GABARAP (132709809): gamma-aminobutyric acid receptor-associated protein [K08341]
- LONP1 (117677422): lon protease homolog, mitochondrial [K08675; EC 3.4.21.53]
- EIF2AK3 (117664790): eukaryotic translation initiation factor 2-alpha kinase 3 isoform X1 [K08860; EC 2.7.11.1]
- ATF3 (117671691): cyclic AMP-dependent transcription factor ATF-3 [K09032]
- ATF5 (117668979): cyclic AMP-dependent transcription factor ATF-5 [K09044]
- HSPA5 (117658399): LOW QUALITY PROTEIN: endoplasmic reticulum chaperone BiP [K09490; EC 5.6.1.10]
- TELO2 (117673115): telomere length regulation protein [K11137]
- AKT1S1 (117669131): proline-rich AKT1 substrate 1 [K16184]
- EIF2AK1 (117678083): eukaryotic translation initiation factor 2-alpha kinase 1 isoform X1 [K16194; EC 2.7.11.1]
- EIF2AK2 (117671374): interferon-induced, double-stranded RNA-activated protein kinase [K16195; EC 2.7.11.1]
- EIF2AK4 (117665700): eIF-2-alpha kinase GCN2 isoform X1 [K16196; EC 2.7.11.1]
- PPP1R15B (117663907): protein phosphatase 1 regulatory subunit 15B [K17558]
- PPP1R15A (117669102): protein phosphatase 1 regulatory subunit 15A [K17558]
- PPP1R15B (132710593): protein phosphatase 1 regulatory subunit 15B-like [K17558]
- TRIB3 (117656690): tribbles homolog 3 [K19518]
- GRB10 (117664942): growth factor receptor-bound protein 10 isoform X1 [K20064]
- DEPTOR (117668381): DEP domain-containing mTOR-interacting protein isoform X1 [K20402]
- 117679393: DEP domain-containing mTOR-interacting protein-like [K20402]
- TTI1 (117666641): TELO2-interacting protein 1 [K20403]
- FGF21 (117669100): fibroblast growth factor 21 [K22429]
- CHCHD2 (117667538): coiled-coil-helix-coiled-coil-helix domain-containing protein 2 [K22758]
- CHCHD10 (117657837): coiled-coil-helix-coiled-coil-helix domain-containing protein 10, mitochondrial [K22759]
- OMA1 (117664289): metalloendopeptidase OMA1, mitochondrial [K23010; EC 3.4.24.-]

Name of this pathway: Integrated stress response (ISR) signaling pathway - Pantherophis guttatus (corn snake)
KEGG pathway pgut04156
Class: Cellular Processes > Cell growth and death
